Base excision repair - Bombus vosnesenskii (yellow-faced bumblebee)
KEGG pathway bvk03410
Organism: Bombus vosnesenskii (yellow-faced bumblebee) (Eukaryotes > Animals > Insects > Hymenoptera)
The steps and any description are KEGG's general ones. This genome's genes are matched to them by orthology.
Class: Genetic Information Processing > Replication and repair

Genes
Ogg1 (117232901): N-glycosylase/DNA lyase [K03660; EC 3.2.2.-, 4.2.99.18]
Nthl1 (117235245): endonuclease III-like protein 1 [K10773; EC 3.2.2.-, 4.2.99.18]
Smug (117236672): single-strand selective monofunctional uracil DNA glycosylase [K10800; EC 3.2.2.-]
117242837: DNA-3-methyladenine glycosylase-like isoform X1 [K03652; EC 3.2.2.21]
117231193: G/T mismatch-specific thymine DNA glycosylase-like [K20813; EC 3.2.2.29]
Tdg (117237707): GATA zinc finger domain-containing protein 10-like isoform X1 [K20813; EC 3.2.2.29]
Rrp1 (117230197): exodeoxyribonuclease [K10771; EC 3.1.11.2]
PNKP (117237388): uncharacterized protein F21D5.5 isoform X1 [K08073; EC 3.1.3.32, 2.7.1.78]
gkt (117236802): probable tyrosyl-DNA phosphodiesterase [K10862; EC 3.1.4.-]
117238506: DNA polymerase beta-like [K02330; EC 2.7.7.7, 4.2.99.-]
117231140: high mobility group protein DSP1-like [K10802]
Parp1 (117235235): poly [ADP-ribose] polymerase isoform X1 [K24070; EC 2.4.2.30]
117234656: uncharacterized protein LOC117234656 isoform X1 [K07759; EC 3.2.1.143]
117238589: poly(ADP-ribose) glycohydrolase-like isoform X1 [K07759; EC 3.2.1.143]
117232779: ADP-ribose glycohydrolase ARH3-like isoform X1 [K11687; EC 3.2.1.143]
Aptx (117235196): aprataxin isoform X1 [K10863; EC 3.6.1.70, 3.6.1.71, 3.6.1.72]
XRCC1 (117233697): DNA repair protein XRCC1 [K10803]
tam (117236988): DNA polymerase subunit gamma-1, mitochondrial [K02332; EC 2.7.7.7]
DNApol-gamma35 (117242702): DNA polymerase subunit gamma-2, mitochondrial [K02333]
DNAlig3 (117237382): DNA ligase 3 isoform X1 [K10776; EC 6.5.1.1]
DNApol-delta (117240316): DNA polymerase delta catalytic subunit isoform X1 [K02327; EC 2.7.7.7]
117233436: DNA polymerase delta subunit 2-like isoform X1 [K02328]
117242050: DNA polymerase delta small subunit-like [K02328]
117233758: DNA polymerase delta subunit 3-like [K03504]
DNApol-epsilon255 (117232285): DNA polymerase epsilon catalytic subunit A isoform X1 [K02324; EC 2.7.7.7]
DNApol-epsilon58 (117236696): DNA polymerase epsilon subunit 2 isoform X1 [K02325; EC 2.7.7.7]
Chrac-14 (117242127): DNA polymerase epsilon subunit 3 [K02326; EC 2.7.7.7]
PolE4 (117231149): DNA polymerase epsilon subunit 4 [K03506; EC 2.7.7.7]
PCNA (117230283): proliferating cell nuclear antigen [K04802]
Gnf1 (117235881): replication factor C subunit 1 [K10754]
RfC4 (117237563): replication factor C subunit 2 isoform X1 [K10755]
117242248: replication factor C subunit 4 [K10755]
RfC3 (117236314): replication factor C subunit 5 [K10756]
RfC38 (117243365): replication factor C subunit 3 [K10756]
Fen1 (117239484): flap endonuclease 1 isoform X1 [K04799; EC 3.1.-.-]
DNAlig1 (117235497): DNA ligase 1 isoform X1 [K10747; EC 6.5.1.1, 6.5.1.6, 6.5.1.7]
